Peptidyl-diphthamide biosynthesis in Psophia crepitans

Class: Protein modification. Proteins placed by automatic annotation (unreviewed entries).

Member: diphthine--ammonia ligase (EC 6.3.1.14). Genes: Dph6 (PSOCRE_R14785, A0A7K9X0R6)
  diphthine-[translation elongation factor 2] + NH4(+) + ATP = diphthamide-[translation elongation factor 2] + AMP + diphosphate + H(+) [RHEA:19753]
Member: 2-(3-amino-3-carboxypropyl)histidine synthase (EC 2.5.1.108). Genes: Dph1 (PSOCRE_R03839, A0A7K9WZE3)
  L-histidyl-[translation elongation factor 2] + S-adenosyl-L-methionine = 2-[(3S)-amino-3-carboxypropyl]-L-histidyl-[translation elongation factor 2] + S-methyl-5'-thioadenosine + H(+) [RHEA:36783]
Member: diphthine methyl ester synthase (EC 2.1.1.314). Genes: Dph5 (PSOCRE_R00898, A0A7K9X017)
  2-[(3S)-amino-3-carboxypropyl]-L-histidyl-[translation elongation factor 2] + 4 S-adenosyl-L-methionine = diphthine methyl ester-[translation elongation factor 2] + 4 S-adenosyl-L-homocysteine + 3 H(+) [RHEA:42652]
Other members. Genes: Dph2 (PSOCRE_R06123, A0A7K9XKD5)
